Exchange and demand reactions in Atopococcus tabaci DSM 17538
Subsystem of EMBL GEMs Atopococcus tabaci DSM 17538, a genome-scale metabolic model of Atopococcus tabaci DSM 17538. It holds 145 reactions.

Boundary reactions, extracellular space, both ways: D-Glucose; H2O; 1,4-alpha-D-glucan; Meso-2,6-Diaminoheptanedioate; H+; 2 Hydroxymethyl phenol; 2-Oxobutanoate; 2-Phosphoglycolate; L-Leucine; 3'-AMP; 3'-cmp; 4-Hydroxybenzoate; L-Alanine; 4-Hydroxy-L-threonine; Chloride; L-alanine-D-glutamate-meso-2,6-diaminoheptanedioate-D-alanine; 5-Dehydro-D-gluconate; Dextrin; L-Arabinose; L Arabinitol; 4-Aminobutanoate; Acetaldehyde; Acetate; Choline; N-Acetylmuramate; N-Acetylneuraminate; Phosphate; Riboflavin; Ammonium; Adenine; L-Malate; D-Alanyl-D-alanine; D-Alanine; L-Glutamine; L-Threonine; L-Arginine; Cys-Gly; Maltose; N-Acetyl-D-glucosamine(anhydrous)N-Acetylmuramic acid; D Arabinose; Fe3+; Arbutin; L-Lysine; Ornithine; L-Aspartate; L-Phenylalanine; Potassium; L-Proline; Cellobiose; Methanol; Alpha Methyl D glucoside; Beta Methylglucoside; R R 2 3 Butanediol; Butyrate (n-C4:0); Benzoate; Calcium; Choline sulfate; Chorismate; Magnesium; Mn2+; Co2+; Zinc; Succinate; Formate; CO2; Coenzyme A; L-Carnitine; Cu2+; O2; L-Glutamate; 2-Dehydro-3-deoxy-D-gluconate; D-Galacturonate; Ethanolamine; Ethanol; H2; Fe2+; Folate; D-Fructose; Fumarate; D-Galactose; Beta D-Galactose; D-Galactonate; Reduced glutathione; D-Gluconate; D Gluconate; D-Glucuronate; D-Glyceraldehyde; Glycine betaine; Glycerol; Oxidized glutathione; Hydrogen peroxide; Guanine; Hydrogen sulfide; L-Histidine; 4-Hydroxyphenylacetate; Hydroquinone; Hypoxanthine; Indole 3 acetaldehyde; L-Isoleucine; Lactose; L-Lactate; Maltoheptaose; D-Mannose; Two linked disacharide pentapeptide murein units (uncrosslinked, middle of chain); Two disacharide linked murein units, pentapeptide crosslinked tetrapeptide (A2pm->D-ala) (middle of chain); Two disacharide linked murein units, pentapeptide corsslinked tripeptide (A2pm->A2pm) (middle of chain); Three linked disacharide pentapeptide murein units (uncrosslinked, middle of chain); Three disacharide linked murein units (pentapeptide crosslinked tetrapeptide (A2pm->D-ala) tetrapeptide corsslinked tetrapeptide (A2pm->D-ala)) (middle of chain); L-Methionine; L Methionine S oxide; L methionine R oxide; Undecaprenyl-diphospho-N-acetylmuramoyl-(N-acetylglucosamine)-L-ala-D-glu-meso-2,6-diaminopimeloyl-D-ala-D-ala; Undecaprenyl diphosphate; NMN; Nitrite; Nitrate; Nitric oxide; Undecaprenyl diphosphate galactose-rhamnose-mannose-abequose-acetyl; Propanal; Propionate (n-C3:0); Putrescine; Pyruvate; Sulfate; L-Tryptophan; L-Tyrosine; L-Valine; Alpha-D-Ribose 5-phosphate; Raffinose; Spermidine; Urea; Salmochelin-S4-Fe-III; Salmochelin-S4; Salicin; Sulfite; Sucrose; Thiamin; Toluene; Trehalose; Thiosulfate; Trithionate; Undecaprenyl phosphate; Uracil; Xanthine; Xylotriose.

Boundary reactions, cytosol, leaves the system: 4-hydroxy-5-methyl-3(2H)-furanone.